Organism: Pontibacter actiniarum. Proteins placed by automatic annotation (unreviewed entries).

Sub-pathway: phosphatidylethanolamine from CDP-diacylglycerol
Step 2 of 2: phosphatidylserine decarboxylase (EC 4.1.1.65). Genes: psd (CA264_17880, A0A1X9YW44)
  a 1,2-diacyl-sn-glycero-3-phospho-L-serine + H(+) = a 1,2-diacyl-sn-glycero-3-phosphoethanolamine + CO2 [RHEA:20828]

Pathway: phosphatidylethanolamine biosynthesis (phospholipid metabolism) in Pontibacter actiniarum.
